Protoheme biosynthesis in Sphingomonas carotinifaciens

Class: Porphyrin-containing compound metabolism. Proteins placed by automatic annotation (unreviewed entries).

Sub-pathway: protoheme from protoporphyrin-IX
Step 1 of 1: protoporphyrin ferrochelatase (EC 4.98.1.1); coproporphyrin ferrochelatase (EC 4.99.1.9). Genes: hemH (SAMN05216557_101895, A0A1G7GI67)
  heme b + 2 H(+) = protoporphyrin IX + Fe(2+) [RHEA:22584]
  Fe-coproporphyrin III + 2 H(+) = coproporphyrin III + Fe(2+) [RHEA:49572]
